# Riboflavin metabolism - Pseudidiomarina andamanensis
KEGG pathway panm00740
Organism: Pseudidiomarina andamanensis (Prokaryotes > Bacteria > other Gammaproteobacteria > Pseudidiomarina)
The steps and any description are KEGG's general ones. This genome's genes are matched to them by orthology.
Only part of this genome's gene assignments is listed here.
Class: Metabolism > Metabolism of cofactors and vitamins

Reactions:
  GTP => 2,5-Diamino-6-(5-phospho-D-ribosylamino)pyrimidin-4(3H)-one. GTP + 4 H2O <=> Formate + 2,5-Diamino-6-(5-phospho-D-ribosylamino)pyrimidin-4(3H)-one + 2 Orthophosphate (R00425, EC 3.5.4.25). Catalysed by 3,4-dihydroxy 2-butanone 4-phosphate synthase / GTP cyclohydrolase II: ribB (D3795_01410).
  2,5-Diamino-6-(5-phospho-D-ribosylamino)pyrimidin-4(3H)-one => 5-Amino-6-(5'-phosphoribosylamino)uracil. 2,5-Diamino-6-(5-phospho-D-ribosylamino)pyrimidin-4(3H)-one + H2O <=> 5-Amino-6-(5'-phosphoribosylamino)uracil + Ammonia (R03459, EC 3.5.4.26). Catalysed by diaminohydroxyphosphoribosylaminopyrimidine deaminase / 5-amino-6-(5-phosphoribosylamino)uracil reductase: ribD (D3795_01405).
  5-Amino-6-(5'-phosphoribosylamino)uracil => 5-Amino-6-(5'-phospho-D-ribitylamino)uracil. 5-Amino-6-(5'-phospho-D-ribitylamino)uracil + NADP+ <=> 5-Amino-6-(5'-phosphoribosylamino)uracil + NADPH + H+ (R03458, EC 1.1.1.193). Catalysed by diaminohydroxyphosphoribosylaminopyrimidine deaminase / 5-amino-6-(5-phosphoribosylamino)uracil reductase: ribD.
  D-Ribulose 5-phosphate => L-3,4-Dihydroxybutan-2-one 4-phosphate. D-Ribulose 5-phosphate <=> L-3,4-Dihydroxybutan-2-one 4-phosphate + Formate (R07281, EC 4.1.99.12). Catalysed by 3,4-dihydroxy 2-butanone 4-phosphate synthase / GTP cyclohydrolase II: ribB.

Modules complete in this genome:
  Riboflavin biosynthesis, plants and bacteria, GTP => riboflavin/FMN/FAD (M00125)
